Carbohydrate-active enzymes of one genome, by CAZy family (locus or protein name [GenBank protein]).
Glycoside Hydrolases (GH) in 24 proteins; GlycosylTransferases (GT) in 17 proteins; Carbohydrate Esterases (CE) in 1 proteins; Carbohydrate-Binding Modules (CBM) in 3 proteins

GH1
  RAM13_05275 [WLS84517.1]
  RAM13_06275 [WLS84700.1]
  RAM13_05695 [WLS84590.1]
  RAM13_03020 [WLS85453.1]
  RAM13_03080 [WLS85462.1]
  RAM13_06915 [WLS85656.1]
  RAM13_01960 [WLS85249.1]
  RAM13_06920 [WLS84820.1]
GH3
  RAM13_03000 [WLS85449.1]
GH25
  RAM13_02300 [WLS85315.1]
GH29
  RAM13_05135 [WLS84495.1]
  RAM13_07045 [WLS84844.1]
GH31+CBM32
  RAM13_06885 [WLS84815.1]
GH32
  RAM13_00550 [WLS85019.1]
GH38
  RAM13_05725 [WLS84596.1]
  RAM13_05730 [WLS84597.1]
GH39
  RAM13_03030 [WLS85455.1]
GH73
  RAM13_06730 [WLS84784.1]
  RAM13_02165 [WLS85288.1]
GH78
  RAM13_02995 [WLS85625.1]
GH170
  RAM13_06295 [WLS84704.1]
  RAM13_06290 [WLS84703.1]
  RAM13_07035 [WLS84842.1]
GT2
  RAM13_05755 [WLS84602.1]
  RAM13_00750 [WLS85058.1]
  RAM13_01165 [WLS85622.1]
GT4
  RAM13_02825 [WLS85417.1]
  RAM13_01840 [WLS85225.1]
  RAM13_01555 [WLS85198.1]
  RAM13_01835 [WLS85224.1]
GT8
  RAM13_04185 [WLS84312.1]
  RAM13_00455 [WLS85004.1]
  RAM13_00460 [WLS85005.1]
GT26
  RAM13_01550 [WLS85197.1]
GT28
  RAM13_03305 (MurG) [WLS85506.1]
GT32
  RAM13_02140 [WLS85284.1]
GT51
  RAM13_05120 [WLS84492.1]
  RAM13_03860 [WLS85611.1]
GT119
  RAM13_03445 [WLS85532.1]
  RAM13_03185 [WLS85483.1]
CE9
  RAM13_06880 (NagA) [WLS84814.1]
CBM50
  RAM13_03635 [WLS85568.1]
CBM67+GH78
  RAM13_01400 [WLS85172.1]

This is Lactobacillus apis K-MP7.